Pathway: O-Antigen repeat unit biosynthesis - Paraoerskovia sediminicola
KEGG pathway psek00542
Organism: Paraoerskovia sediminicola (Prokaryotes > Bacteria > Actinomycetota > Paraoerskovia)
Projected from a reference pathway through KEGG orthologs, so not all of it need apply to this organism.
Class: Metabolism > Glycan biosynthesis and metabolism

O-antigen is a repetitive glycan polymer synthesized as the most variable part in the lipopolysaccharide (LPS) biosynthesis (map00541). Structural diversity of O-antigen repeat units results from genetic diversity as summarized here for completely sequenced Escherichia coli genomes, many of which are for pathogenic strains.

Genes
* GCM125_22570: undecaprenyl-phosphate alpha-N-acetylglucosaminyl 1-phosphate transferase [K02851; EC 2.7.8.33, 2.7.8.35]
